Organism: Mus spicilegus. Proteins placed by automatic annotation (unreviewed entries).

Member: molybdopterin-synthase adenylyltransferase (EC 2.7.7.80); molybdopterin synthase sulfurtransferase (EC 2.8.1.11). Genes: MOCS3 (A0A8C6IKD5)
  [molybdopterin-synthase sulfur-carrier protein]-C-terminal Gly-Gly + ATP + H(+) = [molybdopterin-synthase sulfur-carrier protein]-C-terminal Gly-Gly-AMP + diphosphate [RHEA:43616]
  [molybdopterin-synthase sulfur-carrier protein]-C-terminal Gly-Gly-AMP + S-sulfanyl-L-cysteinyl-[cysteine desulfurase] + AH2 = [molybdopterin-synthase sulfur-carrier protein]-C-terminal-Gly-aminoethanethioate + L-cysteinyl-[cysteine desulfurase] + A + AMP + 2 H(+) [RHEA:48612]
Member: tRNA carboxymethyluridine synthase (EC 2.3.1.311). Genes: ENSMSIG00000017928.1 (A0A8C6HHC1)
  uridine(34) in tRNA + acetyl-CoA + S-adenosyl-L-methionine + H2O = 5-(carboxymethyl)uridine(34) in tRNA + 5'-deoxyadenosine + L-methionine + CoA + 2 H(+) [RHEA:61020]
Other members. Genes: ENSMSIG00000006298.1 (A0A8C6GJ54), URM1 (A0A8C6GSZ9), CTU2 (A0A8C6HBR4), ENSMSIG00000019096.1 (A0A8C6HJ50), ENSMSIG00000022128.1 (A0A8C6HTH2), ENSMSIG00000024451.1 (A0A8C6I087), CTU1 (A0A8C6I4A2), ENSMSIG00000014816.1 (A0A8C6MW42)

Pathway: 5-methoxycarbonylmethyl-2-thiouridine-tRNA biosynthesis (trna modification) in Mus spicilegus.
